Organism: Vanilla planifolia
Source: MapMan bin assignment (PLAZA 5.0)

Genes assigned to this bin (5):
HPP92_001408 HPP92_010885 HPP92_010892 HPP92_004742 HPP92_017329

MapMan bin: Protein modification > phosphorylation > protein tyrosine phosphatase (PTP) superfamily > atypical PTP phosphatase (PFA-DSP)
Identifier: 18.4.24.4
Parent bin: Protein modification > phosphorylation > protein tyrosine phosphatase (PTP) superfamily
